A KEGG organism pathway
Organism: Bacillus sp. Y1 (Prokaryotes > Bacteria > Bacilli > Bacillus)
Genes are placed on KEGG's reference pathway by orthology. The organism may not use every step.

Reaction sequence 1 (genes listed for only part of it)
(1) CO2 + D-Ribulose 1,5-bisphosphate => 3-Phospho-D-glycerate. Reaction R00024. No gene is listed for this step.
(2) 3-Phospho-D-glycerate => 3-Phospho-D-glyceroyl phosphate. ATP + 3-Phospho-D-glycerate <=> ADP + 3-Phospho-D-glyceroyl phosphate (R01512, EC 2.7.2.3). Catalysed by phosphoglycerate kinase: pgk (DOE78_22085).
(3) 3-Phospho-D-glyceroyl phosphate => D-Glyceraldehyde 3-phosphate. D-Glyceraldehyde 3-phosphate + Orthophosphate + NAD+ <=> 3-Phospho-D-glyceroyl phosphate + NADH + H+ (R01061, EC 1.2.1.12, 1.2.1.59). Catalysed by glyceraldehyde 3-phosphate dehydrogenase (phosphorylating): gap (DOE78_22090); glyceraldehyde-3-phosphate dehydrogenase (NAD(P)+) (phosphorylating): DOE78_18395. Alternatively: D-Glyceraldehyde 3-phosphate + Orthophosphate + NADP+ <=> 3-Phospho-D-glyceroyl phosphate + NADPH + H+ (R01063, EC 1.2.1.59). Catalysed by glyceraldehyde-3-phosphate dehydrogenase (NAD(P)+) (phosphorylating): DOE78_18395.
(4) D-Glyceraldehyde 3-phosphate <=> Glycerone phosphate (R01015, EC 5.3.1.1). Catalysed by triosephosphate isomerase (TIM): DOE78_22080.
(5) D-Glyceraldehyde 3-phosphate + Glycerone phosphate => D-Fructose 1,6-bisphosphate. D-Fructose 1,6-bisphosphate <=> Glycerone phosphate + D-Glyceraldehyde 3-phosphate (R01068, EC 4.1.2.13). Catalysed by fructose-bisphosphate aldolase, class II: DOE78_12765, DOE78_23825.
(6) D-Fructose 1,6-bisphosphate => D-Fructose 6-phosphate. D-Fructose 1,6-bisphosphate + H2O <=> D-Fructose 6-phosphate + Orthophosphate (R00762, EC 3.1.3.11). Catalysed by fructose-1,6-bisphosphatase III: DOE78_13990.
(7) D-Fructose 6-phosphate + D-Glyceraldehyde 3-phosphate <=> D-Erythrose 4-phosphate + D-Xylulose 5-phosphate (R01067, EC 2.2.1.1). Catalysed by transketolase: tkt (DOE78_04360), tkt (DOE78_08690), DOE78_11665, DOE78_11670, DOE78_14065, DOE78_14070, tkt (DOE78_22555).
(8) D-Erythrose 4-phosphate + Glycerone phosphate => Sedoheptulose 1,7-bisphosphate. Sedoheptulose 1,7-bisphosphate <=> Glycerone phosphate + D-Erythrose 4-phosphate (R01829, EC 4.1.2.13). Catalysed by fructose-bisphosphate aldolase, class II: DOE78_12765, DOE78_23825.
(9) From the product of step 7: D-Erythrose 4-phosphate + D-Fructose 6-phosphate => Sedoheptulose 7-phosphate + D-Glyceraldehyde 3-phosphate. Sedoheptulose 7-phosphate + D-Glyceraldehyde 3-phosphate <=> D-Erythrose 4-phosphate + D-Fructose 6-phosphate (R08575, EC 2.2.1.2). Catalysed by transaldolase: fsa (DOE78_23820).
(10) From the product of step 8: Sedoheptulose 1,7-bisphosphate => Sedoheptulose 7-phosphate. Reaction R01845. No gene is listed for this step.
(11) Sedoheptulose 7-phosphate + D-Glyceraldehyde 3-phosphate <=> D-Ribose 5-phosphate + D-Xylulose 5-phosphate (R01641, EC 2.2.1.1). Catalysed by transketolase: tkt, DOE78_11665, DOE78_11670, DOE78_14065, DOE78_14070.
(12) D-Ribose 5-phosphate <=> D-Ribulose 5-phosphate (R01056, EC 5.3.1.6). Catalysed by ribose 5-phosphate isomerase B: rpiB (DOE78_22560), rpiB (DOE78_23750).
(13) From the product of step 11: D-Xylulose 5-phosphate => D-Ribulose 5-phosphate. D-Ribulose 5-phosphate <=> D-Xylulose 5-phosphate (R01529, EC 5.1.3.1). Catalysed by ribulose-phosphate 3-epimerase: DOE78_07955, DOE78_22565.
(14) D-Ribulose 5-phosphate => D-Ribulose 1,5-bisphosphate. Reaction R01523. No gene is listed for this step.

Further reactions
  Oxaloacetate => (S)-Malate. (S)-Malate + NAD+ <=> Oxaloacetate + NADH + H+ (R00342, EC 1.1.1.37). Catalysed by malate dehydrogenase: mdh (DOE78_18445).
  Pyruvate => Phosphoenolpyruvate. ATP + Pyruvate + Orthophosphate <=> AMP + Phosphoenolpyruvate + Diphosphate (R00206, EC 2.7.9.1). Catalysed by pyruvate, orthophosphate dikinase: DOE78_19930.
  Oxaloacetate => Phosphoenolpyruvate. ATP + Oxaloacetate <=> ADP + Phosphoenolpyruvate + CO2 (R00341, EC 4.1.1.49). Catalysed by phosphoenolpyruvate carboxykinase (ATP): pckA (DOE78_19475).

Name of this pathway: Carbon fixation in photosynthetic organisms - Bacillus sp. Y1
KEGG pathway bacq00710
Class: Metabolism > Energy metabolism
